Pentose phosphate pathway in Paenirhodobacter ferrireducens

Class: Carbohydrate degradation. Proteins placed by automatic annotation (unreviewed entries).

Sub-pathway: D-ribose 5-phosphate from D-ribulose 5-phosphate (non-oxidative stage)
Step 1 of 1: ribose-5-phosphate isomerase (EC 5.3.1.6). Genes: rpiA (EOW65_14895, A0A443LAF4)
  aldehydo-D-ribose 5-phosphate = D-ribulose 5-phosphate [RHEA:14657]

Sub-pathway: D-glyceraldehyde 3-phosphate and beta-D-fructose 6-phosphate from D-ribose 5-phosphate and D-xylulose 5-phosphate (non-oxidative stage)
Step 2 of 3: transaldolase (EC 2.2.1.2). Genes: fsa (EOW65_06150, A0A443LMW4)
  D-sedoheptulose 7-phosphate + D-glyceraldehyde 3-phosphate = D-erythrose 4-phosphate + beta-D-fructose 6-phosphate [RHEA:17053]

Sub-pathway: D-ribulose 5-phosphate from D-glucose 6-phosphate (oxidative stage)
Step 1 of 3: glucose-6-phosphate dehydrogenase (NADP(+)) (EC 1.1.1.49); glucose-6-phosphate dehydrogenase [NAD(P)(+)] (EC 1.1.1.363). Genes: zwf (EOW65_11265, A0A443LEP4)
  D-glucose 6-phosphate + NADP(+) = 6-phospho-D-glucono-1,5-lactone + NADPH + H(+) [RHEA:15841]
Step 2 of 3: 6-phosphogluconolactonase (EC 3.1.1.31). Genes: pgl (EOW65_11270, A0A443LEW8)
  6-phospho-D-glucono-1,5-lactone + H2O = 6-phospho-D-gluconate + H(+) [RHEA:12556]
